Photosynthesis > photophosphorylation > cytochrome b6/f complex > assembly > CCB cytochrome b6 maturation system (system IV)
Selaginella moellendorffii, MapMan bin assignment (PLAZA 5.0)

Identifier: 1.1.2.9.1
Parent bin: Photosynthesis > photophosphorylation > cytochrome b6/f complex > assembly
Child terms with annotated genes: Photosynthesis > photophosphorylation > cytochrome b6/f complex > assembly > CCB cytochrome b6 maturation system (system IV) > assembly factor (CCB1) (1); Photosynthesis > photophosphorylation > cytochrome b6/f complex > assembly > CCB cytochrome b6 maturation system (system IV) > assembly factor (CCB2) (2)

Photosynthesis > photophosphorylation > cytochrome b6/f complex > assembly > CCB cytochrome b6 maturation system (system IV) > assembly factor (CCB1) (1):
SMO146G0400

Photosynthesis > photophosphorylation > cytochrome b6/f complex > assembly > CCB cytochrome b6 maturation system (system IV) > assembly factor (CCB2) (2):
- SMO364G0827
- SMO353G0077
